Pathway: Pyrimidine metabolism - Coraliomargarita akajimensis
KEGG pathway caa00240
Organism: Coraliomargarita akajimensis (Prokaryotes > Bacteria > Verrucomicrobiota > Coraliomargarita)
Derived from the reference map by orthology, which does not show that the pathway is active here.
Class: Metabolism > Nucleotide metabolism

Pyrimidine ribonucleotide biosynthesis, UMP => UDP/UTP,CDP/CTP (module M00052, complete in this genome):
(1) UMP <=> UDP. ATP + UMP <=> ADP + UDP (R00158, EC 2.7.4.22). Catalysed by uridylate kinase: Caka_2856.
(2) UDP <=> UTP. ATP + UDP <=> ADP + UTP (R00156, EC 2.7.4.6). Catalysed by nucleoside-diphosphate kinase: Caka_1647.
(3) UTP => CTP. ATP + UTP + Ammonia <=> ADP + Orthophosphate + CTP (R00571, EC 6.3.4.2). Catalysed by CTP synthase: Caka_1741. Alternatively: ATP + UTP + L-Glutamine + H2O <=> ADP + Orthophosphate + CTP + L-Glutamate (R00573, EC 6.3.4.2). Catalysed by CTP synthase: Caka_1741.
(4) CTP <=> CDP. ATP + CDP <=> ADP + CTP (R00570, EC 2.7.4.6). Catalysed by nucleoside-diphosphate kinase: Caka_1647.

Deoxyribonucleotide biosynthesis, ADP/GDP/CDP/UDP => dATP/dGTP/dCTP/dUTP (module M00053, complete in this genome):
(1) ADP => dADP. dADP + Thioredoxin disulfide + H2O <=> Thioredoxin + ADP (R02017, EC 1.17.4.1). Catalysed by ribonucleoside-diphosphate reductase alpha chain: Caka_0983, Caka_1478; ribonucleoside-diphosphate reductase beta chain: Caka_1479.
(2) dADP => dATP. ATP + dADP <=> ADP + dATP (R01137, EC 2.7.4.6). Catalysed by nucleoside-diphosphate kinase: Caka_1647.
(3) New starting compound: GDP => dGDP. dGDP + Thioredoxin disulfide + H2O <=> GDP + Thioredoxin (R02019, EC 1.17.4.1). Catalysed by ribonucleoside-diphosphate reductase alpha chain: Caka_0983, Caka_1478; ribonucleoside-diphosphate reductase beta chain: Caka_1479.
(4) dGDP => dGTP. ATP + dGDP <=> ADP + dGTP (R01857, EC 2.7.4.6). Catalysed by nucleoside-diphosphate kinase: Caka_1647.
(5) New starting compound: CDP => dCDP. dCDP + Thioredoxin disulfide + H2O <=> Thioredoxin + CDP (R02024, EC 1.17.4.1). Catalysed by ribonucleoside-diphosphate reductase alpha chain: Caka_0983, Caka_1478; ribonucleoside-diphosphate reductase beta chain: Caka_1479.
(6) dCDP <=> dCTP. ATP + dCDP <=> ADP + dCTP (R02326, EC 2.7.4.6). Catalysed by nucleoside-diphosphate kinase: Caka_1647.
(7) New starting compound: UDP => dUDP. dUDP + Thioredoxin disulfide + H2O <=> Thioredoxin + UDP (R02018, EC 1.17.4.1). Catalysed by ribonucleoside-diphosphate reductase alpha chain: Caka_0983, Caka_1478; ribonucleoside-diphosphate reductase beta chain: Caka_1479.
(8) dUDP <=> dUTP. ATP + dUDP <=> ADP + dUTP (R02331, EC 2.7.4.6). Catalysed by nucleoside-diphosphate kinase: Caka_1647.

De novo pyrimidine biosynthesis, glutamine (+ PRPP) => UMP (module M00051, partly present):
(1) L-Glutamine => Carbamoyl phosphate. 2 ATP + L-Glutamine + HCO3- + H2O <=> 2 ADP + Orthophosphate + L-Glutamate + Carbamoyl phosphate (R00575, EC 6.3.5.5). Catalysed by carbamoyl-phosphate synthase large subunit: Caka_2506; carbamoyl-phosphate synthase small subunit: Caka_1978.
(2) Carbamoyl phosphate => N-Carbamoyl-L-aspartate. Carbamoyl phosphate + L-Aspartate <=> Orthophosphate + N-Carbamoyl-L-aspartate (R01397, EC 2.1.3.2). Catalysed by aspartate carbamoyltransferase catalytic subunit: Caka_0748.
(3) N-Carbamoyl-L-aspartate <=> (S)-Dihydroorotate. (S)-Dihydroorotate + H2O <=> N-Carbamoyl-L-aspartate (R01993, EC 3.5.2.3). Catalysed by dihydroorotase: Caka_0749, Caka_3037.
(4) (S)-Dihydroorotate <=> Orotate. (S)-Dihydroorotate + Fumarate <=> Orotate + Succinate (R01867, EC 1.3.98.1). Catalysed by dihydroorotate dehydrogenase (fumarate): Caka_1151. Alternatively: (S)-Dihydroorotate + Quinone <=> Orotate + Hydroquinone (R01868, EC 1.3.5.2). Catalysed by dihydroorotate dehydrogenase: Caka_1472.
(5) Orotate + 5-Phospho-alpha-D-ribose 1-diphosphate <=> Orotidine 5'-phosphate. Orotidine 5'-phosphate + Diphosphate <=> Orotate + 5-Phospho-alpha-D-ribose 1-diphosphate (R01870, EC 2.4.2.10). Catalysed by orotate phosphoribosyltransferase: Caka_2390.
(6) Orotidine 5'-phosphate => UMP. Orotidine 5'-phosphate <=> UMP + CO2 (R00965, EC 4.1.1.23). Catalysed by orotidine-5'-phosphate decarboxylase: Caka_0436.

Pyrimidine deoxyribonucleotide biosynthesis, UDP => dTTP (module M00938, partly present):
(1) UDP => dUDP. Reaction R02018 (Caka_0983, Caka_1478, Caka_1479), as in step 7 of module M00053.
(2) dUDP <=> dUTP. Reaction R02331 (Caka_1647), as in step 8 of module M00053.
(3) dUTP => dUMP. Reaction R02100. No gene is listed for this step.
(4) dUMP => dTMP. dUMP + 5,10-Methylenetetrahydrofolate <=> Dihydrofolate + dTMP (R02101, EC 2.1.1.45). Catalysed by thymidylate synthase: Caka_1327.
(5) dTMP => dTDP. ATP + dTMP <=> ADP + dTDP (R02094, EC 2.7.4.9). Catalysed by dTMP kinase: Caka_2761.
(6) dTDP <=> dTTP. ATP + dTDP <=> ADP + dTTP (R02093, EC 2.7.4.6). Catalysed by nucleoside-diphosphate kinase: Caka_1647.

Further reactions:
Uracil => UMP. UMP + Diphosphate <=> Uracil + 5-Phospho-alpha-D-ribose 1-diphosphate (R00966, EC 2.4.2.9). Catalysed by uracil phosphoribosyltransferase: Caka_3029.
UMP => Uridine. UMP + H2O <=> Uridine + Orthophosphate (R00963, EC 3.1.3.5). Catalysed by 5'/3'-nucleotidase: Caka_2409.
Uridine <=> Uracil. Uridine + Orthophosphate <=> Uracil + alpha-D-Ribose 1-phosphate (R01876, EC 2.4.2.2). Catalysed by pyrimidine-nucleoside phosphorylase: Caka_2596, Caka_3027; purine/pyrimidine-nucleoside phosphorylase: Caka_2229.
dUMP => dUDP. ATP + dUMP <=> ADP + dUDP (R02098, EC 2.7.4.9). Catalysed by dTMP kinase: Caka_2761.
dUMP => Deoxyuridine. dUMP + H2O <=> Deoxyuridine + Orthophosphate (R02102, EC 3.1.3.5). Catalysed by 5'/3'-nucleotidase: Caka_2409.
Deoxyuridine <=> Uracil. Deoxyuridine + Orthophosphate <=> Uracil + 2-Deoxy-D-ribose 1-phosphate (R02484, EC 2.4.2.2). Catalysed by pyrimidine-nucleoside phosphorylase: Caka_2596, Caka_3027.
dTMP => Thymidine. dTMP + H2O <=> Thymidine + Orthophosphate (R01569, EC 3.1.3.5). Catalysed by 5'/3'-nucleotidase: Caka_2409.
Thymidine <=> Thymine + 2-Deoxy-D-ribose 1-phosphate. Thymidine + Orthophosphate <=> Thymine + 2-Deoxy-D-ribose 1-phosphate (R01570, EC 2.4.2.2). Catalysed by pyrimidine-nucleoside phosphorylase: Caka_2596, Caka_3027; purine/pyrimidine-nucleoside phosphorylase: Caka_2229.
dTTP => dTMP. dTTP + H2O <=> dTMP + Diphosphate (R11323, EC 3.6.1.-). Catalysed by nucleoside triphosphate pyrophosphatase: Caka_2916.
UTP => UMP. UTP + H2O <=> UMP + Diphosphate (R00662, EC 3.6.1.-). Catalysed by nucleoside triphosphate pyrophosphatase: Caka_2916.
UTP => dUTP. UTP + Formate <=> dUTP + CO2 + H2O (R11635, EC 1.1.98.6). Catalysed by ribonucleoside-triphosphate reductase (formate): Caka_2348.
CTP => CMP. CTP + H2O <=> CMP + Diphosphate (R00515, EC 3.6.1.-). Catalysed by nucleoside triphosphate pyrophosphatase: Caka_2916.
Cytosine <=> Cytidine. Cytidine + Orthophosphate <=> Cytosine + alpha-D-Ribose 1-phosphate (R02296, EC 2.4.2.2). Catalysed by pyrimidine-nucleoside phosphorylase: Caka_2596, Caka_3027; purine/pyrimidine-nucleoside phosphorylase: Caka_2229.
CMP => Cytidine. CMP + H2O <=> Cytidine + Orthophosphate (R00511, EC 3.1.3.5). Catalysed by 5'/3'-nucleotidase: Caka_2409.
CMP <=> CDP. ATP + CMP <=> ADP + CDP (R00512, EC 2.7.4.25). Catalysed by CMP/dCMP kinase: Caka_2285.
dCMP => dUMP. dCMP + H2O <=> dUMP + Ammonia (R01663, EC 3.5.4.12). Catalysed by dCMP deaminase: Caka_2446.
dCMP => Deoxycytidine. dCMP + H2O <=> Deoxycytidine + Orthophosphate (R01664, EC 3.1.3.5). Catalysed by 5'/3'-nucleotidase: Caka_2409.
dCMP <=> dCDP. ATP + dCMP <=> ADP + dCDP (R01665, EC 2.7.4.25). Catalysed by CMP/dCMP kinase: Caka_2285.
2'-Deoxy-5-hydroxymethylcytidine-5'-diphosphate => 2'-Deoxy-5-hydroxymethylcytidine-5'-triphosphate. 2'-Deoxy-5-hydroxymethylcytidine-5'-diphosphate + ATP <=> 2'-Deoxy-5-hydroxymethylcytidine-5'-triphosphate + ADP (R00139, EC 2.7.4.6). Catalysed by nucleoside-diphosphate kinase: Caka_1647.
Deoxycytidine => Deoxyuridine. Deoxycytidine + H2O <=> Deoxyuridine + Ammonia (R02485, EC 3.5.4.5). Catalysed by cytidine deaminase: Caka_1810.
Cytidine => Uridine. Cytidine + H2O <=> Uridine + Ammonia (R01878, EC 3.5.4.5). Catalysed by cytidine deaminase: Caka_1810.
CTP => dCTP. CTP + Formate <=> dCTP + CO2 + H2O (R11636, EC 1.1.98.6). Catalysed by ribonucleoside-triphosphate reductase (formate): Caka_2348.
2',3'-Cyclic UMP => 3'-UMP. 2',3'-Cyclic UMP + H2O <=> 3'-UMP (R03538, EC 3.1.4.16). Catalysed by 2',3'-cyclic-nucleotide 2'-phosphodiesterase: Caka_1070.
3'-UMP => Uridine. 3'-UMP + H2O <=> Uridine + Orthophosphate (R01877, EC 3.1.3.6). Catalysed by 5'/3'-nucleotidase: Caka_2409.
2',3'-Cyclic CMP => 3'-CMP. 2',3'-Cyclic CMP + H2O <=> 3'-CMP (R03929, EC 3.1.4.16). Catalysed by 2',3'-cyclic-nucleotide 2'-phosphodiesterase: Caka_1070.
3'-CMP => Cytidine. 3'-CMP + H2O <=> Cytidine + Orthophosphate (R02370, EC 3.1.3.6). Catalysed by 5'/3'-nucleotidase: Caka_2409.

Modules complete in this genome:
Pyrimidine ribonucleotide biosynthesis, UMP => UDP/UTP,CDP/CTP (M00052)
Deoxyribonucleotide biosynthesis, ADP/GDP/CDP/UDP => dATP/dGTP/dCTP/dUTP (M00053)
